Organism: Stecheria intestinalis. Proteins placed by automatic annotation (unreviewed entries).

Member: phosphatidylglycerol--prolipoprotein diacylglyceryl transferase (EC 2.5.1.145). Genes: lgt (FYJ51_10345, A0A7X2NTG3)
  L-cysteinyl-[prolipoprotein] + a 1,2-diacyl-sn-glycero-3-phospho-(1'-sn-glycerol) = an S-1,2-diacyl-sn-glyceryl-L-cysteinyl-[prolipoprotein] + sn-glycerol 1-phosphate + H(+) [RHEA:56712]

Pathway: lipoprotein biosynthesis (diacylglyceryl transfer) (protein modification) in Stecheria intestinalis.
